L-methionine biosynthesis via de novo pathway in Trematosphaeria pertusa

Class: Amino-acid biosynthesis. Proteins placed by automatic annotation (unreviewed entries).

Sub-pathway: L-homoserine from L-aspartate
Step 2 of 3: aspartate-semialdehyde dehydrogenase (EC 1.2.1.11). Genes: BU26DRAFT_512400 (A0A6A6HRV4)
  L-aspartate 4-semialdehyde + phosphate + NADP(+) = 4-phospho-L-aspartate + NADPH + H(+) [RHEA:24284]
Step 3 of 3: homoserine dehydrogenase (EC 1.1.1.3). Genes: BU26DRAFT_608732 (A0A6A6I2S3)
  L-homoserine + NADP(+) = L-aspartate 4-semialdehyde + NADPH + H(+) [RHEA:15761]

Not placed at a step:
Other members. Genes: BU26DRAFT_445339 (A0A6A6J3M2)
